External stimuli response > virus > tobamovirus multiplication > replication host factor (TOM1)
Brachypodium distachyon, MapMan bin assignment (PLAZA 5.0)

Identifier: 26.11.2.1
Parent bin: External stimuli response > virus > tobamovirus multiplication

Genes assigned to this bin (3):
- LOC100824718 (tobamovirus multiplication protein 3)
- LOC100826269 (tobamovirus multiplication protein 1)
- LOC100826775 (tobamovirus multiplication protein 3)
